Organism: Microbacteriaceae bacterium SG E 30 P1, genome GCA_020535405.1 (Actinomycetota); 10 of 11 orthologous groups of one pathway present.

- IlvA, Threonine deaminase (COG1171; EC 4.3.1.19): LH407_03450 (UDF13923.1, 412 aa)
- IlvB, Acetolactate synthase large subunit (COG0028; EC 2.2.1.6): LH407_11180 (UDF12712.1, 598 aa)
- IlvH, Acetolactate synthase small subunit (COG0440; EC 2.2.1.6): LH407_11185 (UDF12713.1, 168 aa)
- IlvC, Ketol-acid reductoisomerase (COG0059; EC 1.1.1.86): LH407_11190 (UDF12714.1, 341 aa)
- IlvD, Dihydroxyacid dehydratase (COG0129; EC 4.2.1.9): LH407_11175 (UDF12711.1, 565 aa)
- LeuA, Isopropylmalate synthase (COG0119; EC 2.3.3.13): LH407_13550 (UDF13167.1, 588 aa)
- LeuC, 3-isopropylmalate dehydratase large subunit (COG0065; EC 4.2.1.33): LH407_11755 (UDF12821.1, 477 aa)
- LeuD, 3-isopropylmalate dehydratase small subunit (COG0066; EC 4.2.1.33): LH407_11760 (UDF12822.1, 205 aa)
- IlvE, Branched-chain amino acid aminotransferase (COG0115; EC 2.6.1.42): LH407_05895 (UDF14393.1, 295 aa), LH407_11565 (UDF12785.1, 368 aa), LH407_13390 (UDF13136.1, 260 aa)
- AspB, Alanine aminotransferase (COG0436; EC 2.6.1.2): LH407_02905 (UDF13821.1, 398 aa), LH407_03135 (UDF13865.1, 368 aa), LH407_09340 (UDF12364.1, 400 aa), LH407_13435 (UDF13145.1, 386 aa)
Not found in this genome: TyrB (COG1448)

Pathway or system: Isoleucine, leucine, valine biosynthesis.
